Path2Models BMID000000141879: Ethylbenzene degradation
Organism: Psychrobacter cryohalolentis (strain K5)
1 reaction and 1 gene.
The model assigns no subsystems; reactions are grouped by the KEGG pathway of their KEGG reaction, so a group may be only a fragment of its pathway. Arrows are two-way because the pipeline did not curate directions.

- CoA + 3-oxo-3-phenylpropionyl-CoA <=> acetyl-CoA(4-) + benzoyl-CoA in the intracellular. R05506 (EC 2.3.1.-, 2.3.1.16), encoded by fadA [Pcryo_2226]. KEGG R05506.